# Phosphotransferase system (PTS) - Pseudomonas thivervalensis
KEGG pathway pthv02060
Organism: Pseudomonas thivervalensis (Prokaryotes > Bacteria > other Gammaproteobacteria > Pseudomonas)
Derived from the reference map by orthology, which does not show that the pathway is active here.
Only part of this genome's gene assignments is listed here.
Class: Environmental Information Processing > Membrane transport

The phosphoenolpyruvate (PEP)-dependent phosphotransferase system (PTS) is a major mechanism used by bacteria for uptake of carbohydrates, particularly hexoses, hexitols, and disaccharides, where the source of energy is from PEP. The PTS consists of two general components, enzyme I (EI) and histidine phosphocarrier protein (HPr), and of membrane-bound sugar specific permeases (enzymes II). Each enzyme II (EII) complex consists of one or two hydrophobic integral membrane domains (domains C and D) and two hydrophilic domains (domains A and B). EII complexes may exist as distinct proteins or as a single multidomain protein. The PTS catalyzes the uptake of carbohydrates and their conversion into their respective phosphoesters during transport. There are four successive phosphoryl transfers in the PTS. Initial autophosphorylation of EI, using PEP as a substrate, is followed by transfer of the phosphoryl group from EI to HPr. EIIA catalyzes the self-phosphoryl transfer from HPr after which the phosphoryl group is transferred to histidine or cysteine residues of EIIB. The sugar is transported through the membrane-bound EIIC and is phosphorylated by the appropriate sugar-specific EIIB.

## Interactions and regulation (reference wiring, genes placed by orthology)
- Key: -> activation, -| inhibition, => induced expression, =| repressed expression, --- binding, -+- dissociation, ..> indirect effect, -/- lost interaction, ... state change.
- pfkB is linked to beta-D-Fructose 1,6-bisphosphate (relation type not given)
- Nitrogen is linked to ptsN (relation type not given)

## Genes
- pfkB (CE140_15460): 1-phosphofructokinase [K00882; EC 2.7.1.56]
- ptsN (CE140_15170): nitrogen PTS system EIIA component [K02806; EC 2.7.1.-]
- ptsP (CE140_15465): multiphosphoryl transfer protein [K23993; EC 2.7.3.9, 2.7.1.202]
- ptsP (CE140_22185): multiphosphoryl transfer protein [K23993; EC 2.7.3.9, 2.7.1.202]
